Organism: Nocardiopsis gilva YIM 90087. Proteins placed by automatic annotation (unreviewed entries).

Sub-pathway: (S)-malate from isocitrate
Step 2 of 2: malate synthase (EC 2.3.3.9). Genes: CDO52_09910 (A0A223S4I2)
  glyoxylate + acetyl-CoA + H2O = (S)-malate + CoA + H(+) [RHEA:18181]

Pathway: glyoxylate cycle (carbohydrate metabolism) in Nocardiopsis gilva YIM 90087.
